photosynthesis light reactions

Organism: Solanum melongena
Source: EggplantCyc enzyme list, placed on PMN pathways by enzyme name (computationally predicted pathway/genome database)

Identifier: PWY-101
Pathway class: Electron Transfer Chains; Photosynthesis
Part of: oxygenic photosynthesis
Expected taxonomic range: Cyanobacteriota; Dictyochophyceae; Glaucocystophyceae; Chlorarachniophyceae; Raphidophyceae; Eustigmatophyceae; Dinophyceae; Chromerida; Bacillariophyta; Cryptophyta; Haptophyceae; Xanthophyceae; Chlorophyta; Euglenozoa; Rhodophyta; Phaeophyceae; Chrysophyceae; Bacteria; Viridiplantae
Evidence in the reference record: experimental

Summary (from the reference record of this pathway):
Photosynthesis is composed of two processes, the light reactions and the dark reactions. The light reactions take place in the two photosystems - photosystem I and photosystem II, where light energy is harvested and is used to power the transfer of electrons from water, via a series of electron donors and acceptors, to the final acceptor NADP+, which is reduced to NADPH. The NADPH generated by the light reactions is used for sugar synthesis in the dark reactions. The light reactions also generate a proton motive force across the thylakoid membrane, and the proton gradient is used to synthesize ATP. There are two general chemical reactions involved in the light reactions: water oxidation in photosystem II, and NADP reduction in photosystem I. Both of the photosystems are large multiprotein complexes contained within the thylakoid membranes of all types of plants, algae and cyanobacteria, and both photosystems capture the light by means of large antennae systems, consisting of chlorophylls and carotenoids. Photosystem II (PSII) utilizes solar energy for splitting water molecules, and transfers the electrons obtained from the water molecule via an electron transfer chain that ends with a plastoquinone. The excitation of the photosystem II reaction center (RC) via light absorption by chlorophylls in the antenna drives the transfer of a very high potential electron from the cluster of four chlorophylls bound to the D1- and D2-proteins (known as P680) to a pheophytin acceptor, resulting in a P680* radical. The radical transfers the electron to a firmly bound a plastoquinone (PQ) called QA, which transfers it to a second, not firmly bound PQ, called QB. When QB is fully reduced and protonated to PLASTOQUINOL-1 (PQH2) form, it diffuses from the QB-binding site into the lipid matrix of the membrane (for more information see photosystem II). The path between the two photosystems is not direct. The QB plastoquinone first transfers the electrons to a third complex, the plastoquinol--plastocyanin reductase (better known as the cytochrome b6f complex monomer), where the electrons are transferred to the protein plastocyanin. Finally plastocyanin travels to photosystem I, and delivers the electrons to one of its components, P700, which is located on the inside of the thylakoids (the lumen). photosystem I (PS I) catalyzes the light driven electron transfer from plastocyanin to a ferredoxin, which is on the stromal side of the membrane. As in photosystem II, photosystem I performs both light capturing and electron transfer. The light capturing is performed by the large antenna system that consists of 90 antenna chlorophylls and 22 carotenoids. The electron transport chain consists of six chlorophylls, two phylloquinones and three [4Fe-4S] iron-sulfur clusters. The electron transfer chain of PS I starts with P700, a heterodimer of a chlorophyll a and a chlorophyll a' (the C13 epimer of chlorophyll a). As in photosystem II, a high energy electron is removed from P700 after excitation by light, and that electron is transferred through the system. The role of the electron delivered from photosystem II by plastocyanin is to re-reduce P700. From P700 the electron is transferred stepwise to A (a chlorophyll a molecule), A0 (another chlorophyll a molecule), A1 (a phylloquinone molecule) and then through three 4Fe4S clusters, named FX, FA and FB. From the terminal 4Fe4S cluster, FB, the electron is transferred to the 2Fe2S cluster of a ferredoxin, which leaves photosystem I and transfers the electron to the ferredoxin-NADP oxidoreductase (EC 1.18.1.2), where NADP+ is finally reduced to NADPH. Under conditions of iron limitation, a flavodoxin may replace the ferredoxin [PMID 15977059]. Cyanobacterial PS I can exist in both trimeric and monomeric forms. The trimeric form has been shown to be the prominent oligomeric state at low light intensity. The monomeric unit of PSI from Synechococcus elongatus consists of 12 protein subunits, to which 127 cofactors are non-covalently bound. Some components of photosystem I and photosystem II in plants are different from those in photosynthetic microbes.

Reaction steps:
1. hν [cytosol] + 2 plastoquinone + 4 H+ [out] + 2 H2O [in] => 2 plastoquinol + 4 H+ [in] + dioxygen [in] (EC 1.10.3.9; PSII-RXN)
   enzyme: photosystem II, encoded by SME2.5_01817.1_G00015.1, SME2.5_01831.1_G00002.1, SME2.5_01917.1_G00002.1, SME2.5_01917.1_G00003.1, SME2.5_01917.1_G00004.1, SME2.5_13529.1_G00001.1, SME2.5_14037.1_G00003.1, SME2.5_02198.1_G00004.1, SME2.5_02443.1_G00005.1, SME2.5_02493.1_G00005.1, SME2.5_02585.1_G00001.1, SME2.5_02641.1_G00002.1, SME2.5_00116.1_G00001.1, SME2.5_02738.1_G00005.1, SME2.5_23122.1_G00001.1, SME2.5_02954.1_G00004.1, SME2.5_00157.1_G00006.1, SME2.5_03603.1_G00005.1, SME2.5_03639.1_G00004.1, SME2.5_03696.1_G00003.1, SME2.5_03734.1_G00001.1, SME2.5_04790.1_G00002.1, SME2.5_00460.1_G00004.1, SME2.5_05205.1_G00002.1, SME2.5_05312.1_G00005.1, SME2.5_06518.1_G00002.1, SME2.5_00771.1_G00010.1, SME2.5_00852.1_G00008.1, SME2.5_07078.1_G00003.1, SME2.5_07452.1_G00001.1, SME2.5_07887.1_G00002.1, SME2.5_10004.1_G00004.1
2. a plastoquinol + 2 oxidized plastocyanin [in] + 2 H+ [out] => a plastoquinone + 4 H+ [in] + 2 reduced plastocyanin [in] (EC 7.1.1.6; PLASTOQUINOL--PLASTOCYANIN-REDUCTASE-RXN)
   enzyme: plastoquinol-plastocyanin reductase, encoded by SME2.5_02088.1_G00003.1, SME2.5_15420.1_G00001.1, SME2.5_04047.1_G00004.1, SME2.5_01718.1_G00004.1
3. hν [cytosol] + a reduced plastocyanin [in] + an oxidized ferredoxin [iron-sulfur] cluster [out] => an oxidized plastocyanin [in] + a reduced ferredoxin [iron-sulfur] cluster [out] (EC 1.97.1.12; RXN-15479)
   enzyme: photosystem I, encoded by SME2.5_02108.1_G00002.1, SME2.5_02517.1_G00003.1, SME2.5_00130.1_G00007.1, SME2.5_03381.1_G00006.1, SME2.5_04111.1_G00001.1, SME2.5_04335.1_G00004.1, SME2.5_04335.1_G00005.1, SME2.5_05205.1_G00003.1, SME2.5_05223.1_G00007.1, SME2.5_00562.1_G00023.1, SME2.5_01194.1_G00005.1, SME2.5_00001.1_G00021.1, SME2.5_00001.1_G00022.1, SME2.5_01603.1_G00010.1, SME2.5_11175.1_G00003.1, SME2.5_11258.1_G00003.1
4. NADP+ [out] + H+ [out] + 2 reduced ferredoxin [iron-sulfur] cluster [out] <=> 2 oxidized ferredoxin [iron-sulfur] cluster [out] + NADPH [out] (EC 1.18.1.2; 1.18.1.2-RXN)
   enzyme: ferredoxin-NADP+ reductase, encoded by SME2.5_01826.1_G00003.1, SME2.5_01826.1_G00007.1, SME2.5_15954.1_G00002.1, SME2.5_04476.1_G00001.1, SME2.5_06932.1_G00003.1, SME2.5_07088.1_G00003.1, SME2.5_09100.1_G00002.1, SME2.5_00015.1_G00027.1

Genes (60): SME2.5_01817.1_G00015.1, SME2.5_01831.1_G00002.1, SME2.5_01917.1_G00002.1, SME2.5_01917.1_G00003.1, SME2.5_01917.1_G00004.1, SME2.5_13529.1_G00001.1, SME2.5_14037.1_G00003.1, SME2.5_02198.1_G00004.1, SME2.5_02443.1_G00005.1, SME2.5_02493.1_G00005.1, SME2.5_02585.1_G00001.1, SME2.5_02641.1_G00002.1, SME2.5_00116.1_G00001.1, SME2.5_02738.1_G00005.1, SME2.5_23122.1_G00001.1, SME2.5_02954.1_G00004.1, SME2.5_00157.1_G00006.1, SME2.5_03603.1_G00005.1, SME2.5_03639.1_G00004.1, SME2.5_03696.1_G00003.1, SME2.5_03734.1_G00001.1, SME2.5_04790.1_G00002.1, SME2.5_00460.1_G00004.1, SME2.5_05205.1_G00002.1, SME2.5_05312.1_G00005.1, SME2.5_06518.1_G00002.1, SME2.5_00771.1_G00010.1, SME2.5_00852.1_G00008.1, SME2.5_07078.1_G00003.1, SME2.5_07452.1_G00001.1, SME2.5_07887.1_G00002.1, SME2.5_10004.1_G00004.1, SME2.5_02088.1_G00003.1, SME2.5_15420.1_G00001.1, SME2.5_04047.1_G00004.1, SME2.5_01718.1_G00004.1, SME2.5_02108.1_G00002.1, SME2.5_02517.1_G00003.1, SME2.5_00130.1_G00007.1, SME2.5_03381.1_G00006.1, SME2.5_04111.1_G00001.1, SME2.5_04335.1_G00004.1, SME2.5_04335.1_G00005.1, SME2.5_05205.1_G00003.1, SME2.5_05223.1_G00007.1, SME2.5_00562.1_G00023.1, SME2.5_01194.1_G00005.1, SME2.5_00001.1_G00021.1, SME2.5_00001.1_G00022.1, SME2.5_01603.1_G00010.1, SME2.5_11175.1_G00003.1, SME2.5_11258.1_G00003.1, SME2.5_01826.1_G00003.1, SME2.5_01826.1_G00007.1, SME2.5_15954.1_G00002.1, SME2.5_04476.1_G00001.1, SME2.5_06932.1_G00003.1, SME2.5_07088.1_G00003.1, SME2.5_09100.1_G00002.1, SME2.5_00015.1_G00027.1
